MapMan bin: Chromatin organisation > nucleosome remodeling > SWI/SNF chromatin remodeling complexes
Species: Setaria italica
Database: MapMan bin assignment (PLAZA 5.0)
Identifier: 12.4.1
Parent bin: Chromatin organisation > nucleosome remodeling
Child terms with annotated genes: Chromatin organisation > nucleosome remodeling > SWI/SNF chromatin remodeling complexes > core modules (14); Chromatin organisation > nucleosome remodeling > SWI/SNF chromatin remodeling complexes > BAF-type modules (8); Chromatin organisation > nucleosome remodeling > SWI/SNF chromatin remodeling complexes > plant-specific components (9)

Chromatin organisation > nucleosome remodeling > SWI/SNF chromatin remodeling complexes > core modules (14):
- Seita.1G051900
- Seita.2G227500
- Seita.7G284300
- Seita.7G070100
- Seita.3G058900
- Seita.3G055500
- Seita.1G280300
- Seita.4G218000
- Seita.7G138800
- Seita.9G112600
- Seita.8G060100
- Seita.2G227600
- Seita.9G238000
- Seita.4G112400

Chromatin organisation > nucleosome remodeling > SWI/SNF chromatin remodeling complexes > BAF-type modules (8):
- Seita.7G077000
- Seita.2G299000
- Seita.2G161800
- Seita.2G328800
- Seita.3G317100
- Seita.9G104500
- Seita.6G116600
- Seita.9G553300

Chromatin organisation > nucleosome remodeling > SWI/SNF chromatin remodeling complexes > plant-specific components (9):
Seita.1G215400, Seita.1G362300, Seita.5G125300, Seita.5G220100, Seita.5G220300, Seita.9G002000, Seita.9G087200, Seita.9G324400, Seita.9G492100
